Wnt4
Organism: Rattus norvegicus (translated from human by orthology)
Evidence: text mining, prediction, high-throughput screens or automatic expansion of pathway diagrams; not curated as such by hand
Identifier: A6ITD2

Text-mined or predicted regulation:
1. A6IUK8 induces transcription of Wnt4 [ExTRI, GEREDB; PMID 16343436, 20161747]
2. D4A1T1 induces transcription of Wnt4 [ExTRI; PMID 17050676]
3. Foxo1 (Forkhead box protein O1) induces transcription of Wnt4 [TFactS, DoRothEA confidence D; PMID 17609436]
4. Myc (Myc proto-oncogene protein) induces transcription of Wnt4 [ExTRI; PMID 15964998]
5. Otx2 induces transcription of Wnt4 [ExTRI; PMID 23364326]
6. Tp53 (Cellular tumor antigen p53) induces transcription of Wnt4 [ExTRI; PMID 16343436]
7. Tp63 (Tumor protein 63) induces transcription of Wnt4 [ExTRI; PMID 16343436]
8. Zic1 induces transcription of Wnt4 [GEREDB; PMID 16892174]
9. Transcription factors without a cited paper, each regulates transcription of Wnt4: A0A8I5ZMQ8, A6IHU9, Esr1, Ets1, Foxa1, Mitf, Tfap2c [PAZAR, DoRothEA confidence D]; A6HL66, Adnp, Ascl1, Maf [ReMap, DoRothEA confidence D]; A6HQV2 [ARACNe-GTEx, KEGG, DoRothEA confidence D]; Gata3 [JASPAR, PAZAR, DoRothEA confidence C]; Prdm14, Zfp263 [PAZAR, ReMap, DoRothEA confidence B]